NAD/NADH phosphorylation and dephosphorylation

Organism: Amaranthus hypochondriacus
Source: AhypochondriacusCyc enzyme list, placed on PMN pathways by enzyme name (computationally predicted pathway/genome database)

Identifier: PWY-5083
Pathway class: NAD Metabolism
Linked pathways: NAD+ -> NAD de novo biosynthesis I (from aspartate)
Evidence in the reference record: computational

Summary (from the reference record of this pathway):
General Background The pyridine nucleotides coenzymes NAD and NADP are omnipresent in all living organisms and are involved in a vast amount of reactions with an enormous variety of corresponding enzymes (>17% of all classified enzymes). The majority of these enzymes exhibit absolute stereospecificity, and use the coenzymes as acceptors for a hydride ion (H-) or an equivalent thereof originating from the reaction substrate. In most cases there is a specific interaction between the enzyme and the coenzyme, causing a change in the coenzyme stereochemistry. Based on this fact the pyridine nucleotide coenzymes are sometimes referred to as "cosubstrates" [PMID 3157549]. The dynamics and regulative aspects of both phosphorylation and desphosphorylation of NAD and NADH are not well understood. Whereas the importance of e.g. NAD(H) and NADP(H) is obvious through their close involvement in energy metabolism and reductive biosynthesis, their interconversion and the role of some of the participating enzymes requires further research. About This Pathway NAD kinases are found in all organisms indicating a crucial role for this enzyme. The enzymes have been discussed in the context of maintaining a physiological balance of reactive oxygen species (ROS) generated in mitochondria [PMID 15247403], where significant changes in the NADP+/NAD+ ratio arte observed upon oxidative stress [PMID 11337409]. On the other side a novel NADH kinase has been identified in Arabidopsis which is not associated with mitochondria and related metabolic processes. This NADH kinase has been discussed in connection with an increased metabolic flexibility of nicotinamide metabolism by uncoupling NADP+ synthesis from the redox status of the corresponding pool. However, further research is required to precisely describe its physiological role in the cell [PMID 15347288]. The interconversion of NAD+ to NAD(H) can be performed by two enzymes that are included in this pathway, the NAD(P) transhydrogenase (E.C. 1.6.1.1) where another pyridine nucleotide redox carrier is the acceptor of the hydride ion [PMID 10548498], and the NADH-ubiquinone oxidoreductase (E.C. 1.6.5.3), (also referred to as complex I), which couples oxidation of NAD(H) to the reduction of ubiquinone (and vice versa) [PMID 12837548]. The hydrolysis of NADP and NADPH in plants is carried out by corresponding phosphatases in dependence on the plant developmental stages and metabolic requirements. The NADP phosphatase activity correlates with the dormancy state of Avena sativa caryopses being involved in the maintenance of steady ratios of NADP and NADPH during seed imbibition, in spite of likewise increased NAD kinase activities [PMID 10944152]. While all of the processes and reactions mentioned so far are universal, the last two enzymes in this pathway have been described only in certain eukaryotic organisms. NADH kinase has been described only in green plants and several yeast species [PMID 15347288, 642063, 642066], and NADPH phosphatase was described only in Zea mays [PMID 16658848].

Reactions in order:
1. NAD+ + NADPH <=> NADH + NADP+ (EC 1.6.1.2, 1.6.1.1, 1.6.1.3; PYRNUTRANSHYDROGEN-RXN)
   no enzyme is linked to this step in the database
   follows step 3
2. NAD+ + ATP => H+ + NADP+ + ADP (EC 2.7.1, 2.7.1.23; NAD-KIN-RXN)
   enzyme: NAD kinase, encoded by AH010971, AH007977, AH008648
   follows step 3
3. NADP+ + H2O => NAD+ + phosphate (EC 3.1.3.108; RXN-5822; location: periplasm (sensu Gram-negative Bacteria), cytosol)
   no enzyme is linked to this step in the database
   follows step 1
4. 4 H+ [out] + NAD+ [in] + a ubiquinol <=> 5 H+ [in] + NADH [in] + a ubiquinone (EC 7.1.1.2; NADH-DEHYDROG-A-RXN; location: inner membrane (sensu Gram-negative Bacteria))
   enzyme: NADH:ubiquinone oxidoreductase (H+-transporting), encoded by AH013244, AH012630, AH001815, AH012830, AH000568, AH000977, AH000526, AH012998, AH012534, AH012532, AH019317, AH018963, AH023772, AH019159, AH018970, AH021688, AH022036, AH022462, AH020712, AH020672, AH016103, AH015503, AH015534, AH015658, AH015418, AH015496, AH015527, AH015551, AH015862, AH015416, AH015458, AH015861, AH015447, AH015666, AH015872, AH015873, AH015460, AH015536, AH015542, AH015546, AH015667, AH015863, AH015471, AH015509, AH015510, AH015540, AH015871, AH015999, AH017226, AH017245, AH005765, AH006267, AH006259, AH004933, AH017775, AH011452, AH010712, AH009753, AH007270, AH010224, AH008277, AH008383, AH007289, AH006813, AH003324, AH003816, AH004214, AH003004, AH003398, AH020357, AH020232, AH002976, AH004515, AH004452, AH003325
   enzyme: NADH:ubiquinone oxidoreductase, encoded by AH013824, AH000446, AH021592, AH015110, AH015587, AH010378
5. NADH + ATP => H+ + NADPH + ADP (EC 2.7.1, 2.7.1.86; NADH-KINASE-RXN)
   no enzyme is linked to this step in the database
   follows step 6
6. NADPH + H2O => NADH + phosphate (EC 3.1.3; RXN-7703)
   no enzyme is linked to this step in the database
   follows step 4

Genes (84): AH010971, AH007977, AH008648, AH013244, AH012630, AH013824, AH001815, AH012830, AH000568, AH000446, AH000977, AH000526, AH012998, AH012534, AH012532, AH019317, AH018963, AH023772, AH019159, AH018970, AH021688, AH022036, AH022462, AH020712, AH020672, AH021592, AH016103, AH015503, AH015534, AH015658, AH015418, AH015496, AH015527, AH015551, AH015110, AH015862, AH015416, AH015458, AH015861, AH015447, AH015666, AH015872, AH015873, AH015460, AH015536, AH015542, AH015546, AH015587, AH015667, AH015863, AH015471, AH015509, AH015510, AH015540, AH015871, AH015999, AH017226, AH017245, AH005765, AH006267, AH006259, AH004933, AH017775, AH011452, AH010712, AH009753, AH007270, AH010378, AH010224, AH008277, AH008383, AH007289, AH006813, AH003324, AH003816, AH004214, AH003004, AH003398, AH020357, AH020232, AH002976, AH004515, AH004452, AH003325
